CDP-diacylglycerol biosynthesis in Candidatus [Bacteroides] periocalifornicus

Class: Phospholipid metabolism. Proteins placed by automatic annotation (unreviewed entries).

Sub-pathway: CDP-diacylglycerol from sn-glycerol 3-phosphate
Step 3 of 3: phosphatidate cytidylyltransferase (EC 2.7.7.41). Genes: AL399_06660 (A0A0Q4AZY6)
  a 1,2-diacyl-sn-glycero-3-phosphate + CTP + H(+) = a CDP-1,2-diacyl-sn-glycerol + diphosphate [RHEA:16229]
